Aor_draft (panAsp-GEM): Transport, mitochondrial membrane
Organism: Aspergillus oryzae
59 reactions and 7 genes.

reaction | equation | compartment | EC | gene rule | PMID
CO2 mitochondrial membrane transport | CO2 [cytoplasm] <=> CO2 [mitochondrion] | several | - | - | -
H2O mitochondrial membrane transport | H2O [cytoplasm] <=> H2O [mitochondrion] | several | - | - | -
O2 mitochondrial membrane transport | oxygen [cytoplasm] <=> oxygen [mitochondrion] | several | - | - | -
Mitochondrial phosphate carrier | phosphate [cytoplasm] <=> phosphate [mitochondrion] | several | - | AO090120000053;AO090005001192 | -
Mitochondrial phosphate carrier | phosphate [cytoplasm] <=> phosphate [mitochondrion] | several | - | AO090120000053;AO090005001192 | -
Mitochondrial phosphate carrier | phosphate [cytoplasm] <=> phosphate [mitochondrion] | several | - | AO090005001430;AO090026000437 | -
Mitochondrial phosphate carrier | phosphate [cytoplasm] <=> phosphate [mitochondrion] | several | - | AO090005001430;AO090026000437 | -
NH3 mitochondrial membrane transport | NH3 [cytoplasm] <=> NH3 [mitochondrion] | several | - | - | -
Mitochondrial ornithine carrier | L-ornithine [cytoplasm] <=> L-ornithine [mitochondrion] | several | - | - | -
Phosphatidate mitochondrial membrane transport | phosphatidate [cytoplasm] => phosphatidate [mitochondrion] | several | - | - | -
Mitochondrial 2-Oxoisovalerate carrier | (R)-3-methyl-2-oxobutanoate [cytoplasm] <=> (R)-3-methyl-2-oxobutanoate [mitochondrion] | several | - | - | -
Mitochondrial 2-Isopropylmalate carrier | 2-isopropylmalate [cytoplasm] <=> 2-isopropylmalate [mitochondrion] | several | - | - | -
Mitochondrial 2-keto-3-methyl-valerate carrier | 2-keto-3-methyl-valerate [cytoplasm] <=> 2-keto-3-methyl-valerate [mitochondrion] | several | - | - | -
Mitochondrial L-Threonine carrier | L-threonine [mitochondrion] <=> L-threonine [cytoplasm] | several | - | - | -
3-Carboxy-4-methyl-2-oxopentanoate mitochondrial membrane transport | (2S)-2-isopropyl-3-oxosuccinate [mitochondrion] <=> (2S)-2-isopropyl-3-oxosuccinate [cytoplasm] | several | - | - | -
Carbamoyl phosphate mitochondrial membrane transport | carbamoyl phosphate [mitochondrion] <=> carbamoyl phosphate [cytoplasm] | several | - | - | -
L-Kynurenine mitochondrial membrane transport | L-kynurenine [mitochondrion] <=> L-kynurenine [cytoplasm] | several | - | - | -
3-Hydroxykynurenine mitochondrial membrane transport | 3-hydroxykynurenine [mitochondrion] <=> 3-hydroxykynurenine [cytoplasm] | several | - | - | -
Dihydroorotate mitochondrial membrane transport | (S)-dihydroorotate [mitochondrion] <=> (S)-dihydroorotate [cytoplasm] | several | - | - | -
Orotate mitochondrial membrane transport | orotate [mitochondrion] <=> orotate [cytoplasm] | several | - | - | -
Tetrahydrofolate mitochondrial membrane transport | tetrahydrofolate [cytoplasm] <=> tetrahydrofolate [mitochondrion] | several | - | - | -
Formyltetrahydrofolate mitochondrial membrane transport | 10-formyltetrahydrofolate [cytoplasm] <=> 10-formyltetrahydrofolate [mitochondrion] | several | - | - | -
5,10-Methylenetetrahydrofolate mitochondrial membrane transport | 5,10-methylenetetrahydrofolate [cytoplasm] <=> 5,10-methylenetetrahydrofolate [mitochondrion] | several | - | - | -
5,10-Methenyltetrahydrofolate mitochondrial membrane transport | 5,10-methenyltetrahydrofolate [mitochondrion] <=> 5,10-methenyltetrahydrofolate [cytoplasm] | several | - | - | -
Ethanol mitochondrial membrane transport | ethanol [cytoplasm] <=> ethanol [mitochondrion] | several | - | - | -
Acetate mitochondrial membrane transport | acetate [cytoplasm] <=> acetate [mitochondrion] | several | - | - | -
Acetaldehyde mitochondrial membrane transport | acetaldehyde [cytoplasm] <=> acetaldehyde [mitochondrion] | several | - | - | -
Formate mitochondrial membrane transport | formate [cytoplasm] <=> formate [mitochondrion] | several | - | - | -
Mitochondrial pyruvate carrier | pyruvate [cytoplasm] => pyruvate [mitochondrion] | several | - | - | -
2-oxoglutarate mitochondrial membrane transport | 2-oxoglutarate [mitochondrion] <=> 2-oxoglutarate [cytoplasm] | several | - | - | -
Fumarate mitochondrial membrane transport | fumarate [mitochondrion] <=> fumarate [cytoplasm] | several | - | - | -
Isocitrate mitochondrial membrane transport | isocitrate [mitochondrion] <=> isocitrate [cytoplasm] | several | - | - | -
Citrate transport protein | citrate [cytoplasm] + isocitrate [mitochondrion] <=> isocitrate [cytoplasm] + citrate [mitochondrion] | several | - | AO090020000012 | -
Citrate/malate mitochondrial membrane transport | (S)-malate [cytoplasm] + citrate [mitochondrion] => citrate [cytoplasm] + (S)-malate [mitochondrion] | several | - | - | -
Citrate mitochondrial membrane transport | citrate [mitochondrion] <=> citrate [cytoplasm] | several | - | - | -
Citrate transport protein | citrate [cytoplasm] + (S)-malate [mitochondrion] <=> (S)-malate [cytoplasm] + citrate [mitochondrion] | several | - | AO090020000012 | -
Citrate transport protein | citrate [cytoplasm] + phosphoenolpyruvate [mitochondrion] <=> phosphoenolpyruvate [cytoplasm] + citrate [mitochondrion] | several | - | AO090020000012 | -
Isocitrate/malate mitochondrial membrane transport | (S)-malate [cytoplasm] + isocitrate [mitochondrion] => isocitrate [cytoplasm] + (S)-malate [mitochondrion] | several | - | - | -
Malate mitochondrial membrane transport | (S)-malate [mitochondrion] <=> (S)-malate [cytoplasm] | several | - | - | -
Dicarboxylate carrier | (S)-malate [cytoplasm] + succinate [mitochondrion] <=> succinate [cytoplasm] + (S)-malate [mitochondrion] | several | - | AO090026000265;AO090026000334 | -
Dicarboxylate carrier | (S)-malate [cytoplasm] + phosphate [mitochondrion] <=> phosphate [cytoplasm] + (S)-malate [mitochondrion] | several | - | AO090026000265;AO090026000334 | -
Succinate mitochondrial membrane transport | succinate [mitochondrion] <=> succinate [cytoplasm] | several | - | - | -
Succinate/fumarate antiporter | succinate [cytoplasm] + fumarate [mitochondrion] => fumarate [cytoplasm] + succinate [mitochondrion] | several | - | AO090102000125;AO090102000126 | -
Dicarboxylate carrier | succinate [cytoplasm] + phosphate [mitochondrion] => phosphate [cytoplasm] + succinate [mitochondrion] | several | - | AO090026000265;AO090026000334 | -
Mitochondrial oxaloacetate carrier | oxaloacetate [cytoplasm] <=> oxaloacetate [mitochondrion] | several | - | AO090120000354 | -
Glutamate carrier | L-glutamate [cytoplasm] <=> L-glutamate [mitochondrion] | several | - | - | -
Mitochondrial ADP/ATP carrier proteins | ADP [cytoplasm] + phosphate [cytoplasm] + ATP [mitochondrion] => ATP [cytoplasm] + ADP [mitochondrion] + hydrogen [mitochondrion] + phosphate [mitochondrion] | several | - | AO090009000405 | -
S-Adenosyl-L-methionine mitochondrial membrane transport | S-adenosyl-L-methionine [cytoplasm] <=> S-adenosyl-L-methionine [mitochondrion] | several | - | - | -
S-Adenosyl-L-homocysteine mitochondrial membrane transport | S-adenosyl-L-homocysteine [cytoplasm] <=> S-adenosyl-L-homocysteine [mitochondrion] | several | - | - | -
Glycine mitochondrial membrane transport | glycine [mitochondrion] <=> glycine [cytoplasm] | several | - | - | -
Serine mitochondrial membrane transport | L-serine [mitochondrion] <=> L-serine [cytoplasm] | several | - | - | -
Isoleucine mitochondrial membrane transport | L-isoleucine [mitochondrion] <=> L-isoleucine [cytoplasm] | several | - | - | -
Valine mitochondrial membrane transport | L-valine [mitochondrion] <=> L-valine [cytoplasm] | several | - | - | -
Leucine mitochondrial membrane transport | L-leucine [mitochondrion] <=> L-leucine [cytoplasm] | several | - | - | -
Citrulline mitochondrial membrane transport | L-citrulline [mitochondrion] <=> L-citrulline [cytoplasm] | several | - | - | -
FAD transport protein | FAD [cytoplasm] + FMN [mitochondrion] => FMN [cytoplasm] + FAD [mitochondrion] | several | - | - | -
(S)-3-Hydroxy-3-methylglutaryl-CoA mitochondrial membrane transport | (S)-3-hydroxy-3-methylglutaryl-CoA [cytoplasm] <=> (S)-3-hydroxy-3-methylglutaryl-CoA [mitochondrion] | several | - | - | -
Dihydrofolate mitochondrial membrane transport | dihydrofolate [cytoplasm] <=> dihydrofolate [mitochondrion] | several | - | - | -
Propanoate mitochondria membrane transporter | propionate [cytoplasm] <=> propionate [mitochondrion] | several | - | - | -